144184.3 (emmamglass/ProbioticsAndWomensHealth): Glyoxylate and dicarboxylate metabolism
Organism: Corynebacterium afermentans subsp. lipophilum
6 reactions and 17 genes.
The model file names no subsystems; reactions are grouped by the subsystem or pathway that their identifiers have in BiGG, VMH, KEGG or MetaCyc, so a group may be only a fragment of its pathway.
Gene identifiers with a prefix, such as cdx:CDES_01890, appear to be sequence matches in KEGG and can belong to other species.

- 2 H2O2 -> 2 H2O + O2 in the cytosol. CAT (EC 1.11.1.21, 1.11.1.6), encoded by cdx:CDES_01890 or mfz:AOB57_009725.
- 2-Phosphoglycolate + H2O -> Phosphate + Glycolate in the cytosol. Phosphoglycolate Phosphatase, Glyoxysomal (EC 3.1.3.18), encoded by cgy:CGLY_10085 or cuv:CUREI_08255.
- Glycolate + NAD <-> Glyoxalate + NADH + H+ in the cytosol. Glycolate dehydrogenase (NAD) (EC 1.1.1.26, 1.1.1.29, 1.1.99.14), encoded by rub:GBA63_15355.
- O2 + Glycolate -> H2O2 + Glyoxalate in the cytosol. (S)-2-Hydroxy-Acid Oxidase (EC 1.1.3.15), encoded by dai:Desaci_0970 or prl:BCB70_00490.
- H2O + 10-Formyltetrahydrofolate <-> Formate + H+ + Tetrahydrofolate in the cytosol. Formyltetrahydrofolate Hydrolase (EC 3.5.1.10), encoded by hae:halTADL_3051.
- NAD + Glycine + Tetrahydrofolate <-> NADH + CO2 + NH3 + 5-10-Methylenetetrahydrofolate in the cytosol. Aminomethyltransferase (EC 1.4.4.2, 1.8.1.4, 2.1.2.10), encoded by cuv:CUREI_08120 or edu:LIU_07070 or cuv:CUREI_08125 or halr:EFA46_005105 or lic:LIC_11803 or cuv:CUREI_00915 or dru:Desru_3401 or nsr:NS506_03143 or cii:CIMIT_08375.